Organism: Solanum tuberosum
Source: MapMan bin assignment (Mercator4 v7, UniTato)

Genes assigned to this bin (1):
- Soltu.DM.05G022480

MapMan bin: Vesicle trafficking > autophagosome formation > expansion > membrane shuttling > ATG9-transport factor *(ATG27)
Identifier: 22.9.3.6.2
Parent bin: Vesicle trafficking > autophagosome formation > expansion > membrane shuttling
